Pathway: Retinol metabolism - Takifugu flavidus (sansaifugu)
KEGG pathway tfs00830
Organism: Takifugu flavidus (sansaifugu) (Eukaryotes > Animals > Fishes > other Teleostei)
The steps and any description are KEGG's general ones. This genome's genes are matched to them by orthology.
Class: Metabolism > Metabolism of cofactors and vitamins

Reactions
- beta-Carotene => Retinal. beta-Carotene + Oxygen <=> 2 Retinal (R00032, EC 1.13.11.63). Catalysed by beta-carotene 15,15'-dioxygenase: bco1 (130513399), bco1l (130522637).
- Retinal => Retinoate. Retinal + NAD+ + H2O <=> Retinoate + NADH + H+ (R02123, EC 1.2.1.36). Catalysed by retinal dehydrogenase: aldh1a3 (130521481), aldh1a2 (130521855).
- Retinoate => all-trans-Retinoyl-beta-glucuronide. Retinoate + UDP-glucuronate <=> all-trans-Retinoyl-beta-glucuronide + UDP (R02902, EC 2.4.1.17). Catalysed by glucuronosyltransferase: 130517841, 130521716, 130521717, 130521718, 130521721, 130521728, ugt5g1 (130522527), 130525948, 130525949, 130526278, 130526279, 130526281, 130526282, 130526754, 130534956, 130535858, ugt5d1 (130537945), 130538722, 130538850, 130538851.
- Retinoate => all-trans-18-Hydroxyretinoic acid. Retinoate + [Reduced NADPH---hemoprotein reductase] + Oxygen <=> all-trans-18-Hydroxyretinoic acid + [Oxidized NADPH---hemoprotein reductase] + H2O (R08390, EC 1.14.14.1, 1.14.14.-). Catalysed by cytochrome P450 family 3 subfamily A: 130526852, 130530109, 130530550, 130533604, 130533819; cytochrome P450 family 26 subfamily A: cyp26a1 (130538746); cytochrome P450 family 26 subfamily B: cyp26b1 (130521986); cytochrome P450 family 26 subfamily C: cyp26c1 (130533952).
- Retinoate => all-trans-5,6-Epoxyretinoic acid. Retinoate + NADPH + H+ + Oxygen <=> all-trans-5,6-Epoxyretinoic acid + NADP+ + H2O (R08391, EC 1.14.14.1). Catalysed by cytochrome P450 family 3 subfamily A: 130526852, 130530109, 130530550, 130533604, 130533819.
- Retinoate => all-trans-4-Hydroxyretinoic acid. Retinoate + [Reduced NADPH---hemoprotein reductase] + Oxygen <=> all-trans-4-Hydroxyretinoic acid + [Oxidized NADPH---hemoprotein reductase] + H2O (R08392, EC 1.14.14.1, 1.14.14.-). Catalysed by cytochrome P450 family 3 subfamily A: 130526852, 130530109, 130530550, 130533604, 130533819; cytochrome P450 family 26 subfamily A: cyp26a1; cytochrome P450 family 26 subfamily B: cyp26b1; cytochrome P450 family 26 subfamily C: cyp26c1.
- Retinal => Retinoate. Retinal + Oxygen + H2O <=> Retinoate + Hydrogen peroxide (R02125, EC 1.2.3.1). Catalysed by aldehyde oxidase: aox6 (130522469).
- 11-cis-Retinal <=> 11-cis-Retinol. 11-cis-Retinol + NAD+ <=> 11-cis-Retinal + NADH + H+ (R03048, EC 1.1.1.315, 1.1.1.-). Catalysed by 11-cis-retinol dehydrogenase / 3alpha-hydroxysteroid dehydrogenase: rdh5 (130524959); retinol dehydrogenase 10: rdh10a (130514189), 130523919, rdh20 (130524692).
- 11-cis-Retinol => 11-cis-Retinyl palmitate. Palmitoyl-CoA + 11-cis-Retinol <=> CoA + 11-cis-Retinyl palmitate (R08381, EC 2.3.1.76). Catalysed by diacylglycerol O-acyltransferase 1: 130518576, 130532702.
- 11-cis-Retinol => 11-cis-Retinyl palmitate. Palmitoylphosphatidylcholine + 11-cis-Retinol <=> 11-cis-Retinyl palmitate + 2-Acyl-sn-glycero-3-phosphocholine (R08389, EC 2.3.1.135). Catalysed by phosphatidylcholine-retinol O-acyltransferase: 130523316, lrata (130527094), si:dkey-30k22.5 (130527848).
- 11-cis-Retinal <=> 11-cis-Retinol. 11-cis-Retinol + NADP+ <=> 11-cis-Retinal + NADPH + H+ (R08380, EC 1.1.1.-). Catalysed by retinol dehydrogenase 10: rdh10a, 130523919, rdh20.
- 9-cis-Retinol <=> 9-cis-Retinal. 9-cis-Retinol + NAD+ <=> 9-cis-Retinal + NADH + H+ (R08382, EC 1.1.1.315). Catalysed by 11-cis-retinol dehydrogenase / 3alpha-hydroxysteroid dehydrogenase: rdh5.
- 9-cis-Retinal => 9-cis-Retinoic acid. 9-cis-Retinal + Oxygen + H2O <=> 9-cis-Retinoic acid + Hydrogen peroxide (R08384, EC 1.2.3.1). Catalysed by aldehyde oxidase: aox6.
- 9-cis-Retinal => 9-cis-Retinoic acid. 9-cis-Retinal + NAD+ + H2O <=> 9-cis-Retinoic acid + NADH + H+ (R08385, EC 1.2.1.36). Catalysed by retinal dehydrogenase: aldh1a3, aldh1a2.
- 9-cis-Retinol <=> 9-cis-Retinal. 9-cis-Retinol + NADP+ <=> 9-cis-Retinal + NADPH + H+ (R08383, EC 1.1.1.-). Catalysed by dehydrogenase/reductase SDR family member 4: 130522496; retinol dehydrogenase 12: si:dkey-73n8.3 (130513857), zgc:112332 (130513858), rdh12l (130514216), crdhl (130532076), rdh12 (130539811).
- Retinol <=> Retinal. Retinol + NAD+ <=> Retinal + NADH + H+ (R02124, EC 1.1.1.1, 1.1.1.105). Catalysed by S-(hydroxymethyl)glutathione dehydrogenase / alcohol dehydrogenase: 130531205, 130531206, 130540097, 130540270, 130540271; all-trans-retinol dehydrogenase (NAD+): 130539306; dehydrogenase/reductase SDR family member 7C: dhrs7cb (130539144).
- Retinol => Retinyl ester. Acyl-CoA + Retinol <=> CoA + Retinyl ester (R02366, EC 2.3.1.76). Catalysed by diacylglycerol O-acyltransferase 1: 130518576, 130532702.
- Retinyl ester => Retinol. Retinyl palmitate + H2O <=> Retinol + Hexadecanoic acid (R02368, EC 3.1.1.-). Catalysed by patatin-like phospholipase domain-containing protein 4: pnpla4 (130522104).
- Retinol <=> Retinyl palmitate. Palmitoyl-CoA + Retinol <=> CoA + Retinyl palmitate (R02367, EC 2.3.1.76). Catalysed by diacylglycerol O-acyltransferase 1: 130518576, 130532702.
- Retinol => all-trans-13,14-Dihydroretinol. all-trans-13,14-Dihydroretinol + Acceptor <=> Retinol + Reduced acceptor (R07163, EC 1.3.99.23). Catalysed by all-trans-retinol 13,14-reductase: 130515137, retsat.2 (130515196), si:ch1073-13h15.3 (130539649).
- Retinol <=> Retinal. Retinol + NADP+ <=> Retinal + NADPH + H+ (R08379, EC 1.1.1.300, 1.1.1.-). Catalysed by short-chain dehydrogenase/reductase 3: dhrs3b (130524543); dehydrogenase/reductase SDR family member 4: 130522496; retinol dehydrogenase 8: rdh8a (130514732), 130526887, zgc:109982 (130528258); retinol dehydrogenase 10: rdh10a, 130523919, rdh20; retinol dehydrogenase 12: si:dkey-73n8.3, zgc:112332, rdh12l, crdhl, rdh12; retinol dehydrogenase 13: 130525590.
- Retinol => Retinyl ester. Phosphatidylcholine + Retinol <=> 2-Acyl-sn-glycero-3-phosphocholine + Retinyl ester (R08387, EC 2.3.1.135). Catalysed by phosphatidylcholine-retinol O-acyltransferase: 130523316, lrata, si:dkey-30k22.5.
- Retinyl ester => 11-cis-Retinol. Retinyl ester + H2O <=> 11-cis-Retinol + Fatty acid (R08388, EC 3.1.1.64). Catalysed by retinoid isomerohydrolase / lutein isomerase: 130528909, rpe65a (130538854).
- Retinol => all-trans-3,4-Didehydroretinol. Retinol + 2 Reduced adrenal ferredoxin + 2 H+ + Oxygen <=> all-trans-3,4-Didehydroretinol + 2 Oxidized adrenal ferredoxin + 2 H2O (R11952, EC 1.14.19.53). Catalysed by all-trans-retinol 3,4-desaturase: cyp27c1 (130517963).
